Threonine biosynthesis in Gudongella oleilytica W6

Genome GCF_004101785.1 (Tissierellia); 2 of 3 orthologous groups present.

- ThrB, Homoserine kinase (COG0083; EC 2.7.1.39): EC328_RS01155 (WP_128425099.1, 284 aa)
- ThrC, Threonine synthase (COG0498; EC 4.2.3.1): EC328_RS01150 (WP_128425098.1, 493 aa), EC328_RS04675 (WP_128425719.1, 365 aa)
Not found in this genome: SrkA (COG2334)
